Solute transport > primary active transport > V-type ATPase complex > peripheral V1 subcomplex > subunit D
Lolium perenne, MapMan bin assignment (PLAZA 5.0)

Identifier: 24.1.1.2.4
Parent bin: Solute transport > primary active transport > V-type ATPase complex > peripheral V1 subcomplex

Genes assigned to this bin (2):
- V3.Lp_chr6_0G5492
- V3.Lp_chr2_0G22622
